# transport > metabolite transporters at the mitochondrial membrane;protein

Organism: Chlamydomonas reinhardtii
Source: MapMan bin assignment (MapMan 3, JGI v5.5)

transport > metabolite transporters at the mitochondrial membrane;protein > targeting (2):
CHLRE_12g505950v5 CHLRE_01g021050v5

Parent bin: transport
Child terms with annotated genes: transport > metabolite transporters at the mitochondrial membrane;protein > targeting (2)
